A KEGG organism pathway
Organism: Thermotoga maritima MSB8 (Prokaryotes > Bacteria > Thermotogota > Thermotoga)
The steps and any description are KEGG's general ones. This genome's genes are matched to them by orthology.

Interactions and regulation (reference wiring, genes placed by orthology):
  Key: -> activation, -| inhibition, => induced expression, =| repressed expression, --- binding, -+- dissociation, ..> indirect effect, -/- lost interaction, ... state change.
  THEMA_01155 [cheA] -> THEMA_01165 [cheY]; THEMA_02685 [cheB] (phosphorylation)
  THEMA_02685 [cheB] -> THEMA_00045 [mcp] group (THEMA_00045 [mcp], THEMA_02580 [mcp], THEMA_04685 [mcp], THEMA_07175 [mcp], THEMA_08610 [mcp], THEMA_08630 [mcp]) (demethylation, inhibition)
  THEMA_00045 [mcp] group -> the complex of THEMA_01070 [cheW]/THEMA_01160 [cheW] + THEMA_01155 [cheA]
  THEMA_01165 [cheY] ..> the complex of THEMA_01265 [fliN] + THEMA_01270 [fliM] + THEMA_03625 [fliG]
  THEMA_01165 [cheY] -+- THEMA_00115 [cheC]
  THEMA_00115 [cheC] --- THEMA_00120 [cheD]
  THEMA_00120 [cheD] -> THEMA_00045 [mcp] group
  the complex of THEMA_01265 [fliN] + THEMA_01270 [fliM] + THEMA_03625 [fliG] ..> the complex of THEMA_01285 [motA] + THEMA_01280 [motB]
  THEMA_02370 [cheR] -> THEMA_00045 [mcp] group (methylation, inhibition)
  THEMA_06155 [cheX] -| THEMA_01165 [cheY] (dephosphorylation)
  THEMA_01265 [fliN] -| THEMA_01165 [cheY] (dephosphorylation)
  Maltose -> THEMA_05010 [malE]/THEMA_08310 [malE]
  D-Ribose -> THEMA_04235 [rbsB]/THEMA_04955 [rbsB]/THEMA_09555 [rbsB]

Genes:
  THEMA_00045: chemotaxis protein [K03406]
  THEMA_02580: chemotaxis protein [K03406]
  THEMA_04685: chemotaxis protein [K03406]
  THEMA_07175: chemotaxis protein [K03406]
  THEMA_08610: chemotaxis protein [K03406]
  THEMA_08630: chemotaxis protein [K03406]
  THEMA_05010: sugar ABC transporter substrate-binding protein [K10108]
  THEMA_08310: sugar ABC transporter substrate-binding protein [K10108]
  THEMA_04235: sugar ABC transporter substrate-binding protein [K10439]
  THEMA_04955: LacI family transcriptional regulator [K10439]
  THEMA_09555: ribose ABC transporter substrate-binding protein [K10439]
  THEMA_01155: chemotaxis protein CheA [K03407; EC 2.7.13.3]
  THEMA_01070: chemotaxis protein W [K03408]
  THEMA_01160: chemotaxis protein CheW [K03408]
  THEMA_01165: chemotaxis protein CheY [K03413]
  THEMA_00115: chemotaxis protein CheY [K03410]
  THEMA_06155: chemotaxis protein CheY [K03409]
  THEMA_02685: chemotaxis protein CheY [K03412; EC 3.1.1.61, 3.5.1.44]
  THEMA_00120: chemotaxis protein CheD [K03411; EC 3.5.1.44]
  THEMA_02370: chemotaxis protein CheR [K00575; EC 2.1.1.80]
  THEMA_03625: flagellar motor switch protein FliG [K02410]
  THEMA_01270: flagellar motor switch protein FliM [K02416]
  THEMA_01265: chemotaxis protein CheC [K02417]
  THEMA_01285: flagellar motor protein MotP [K02556]
  THEMA_01280: flagellar motor protein MotB [K02557]

This pathway is Bacterial chemotaxis - Thermotoga maritima MSB8.
KEGG pathway tmi02030
Class: Cellular Processes > Cell motility
